HNRNPH3
Organism: Homo sapiens
Evidence: text mining, prediction, high-throughput screens or automatic expansion of pathway diagrams; not curated as such by hand
Identifier: P31942
Protein name: Heterogeneous nuclear ribonucleoprotein H3

Text-mined or predicted regulation:
E2F4 (Transcription factor E2F4) regulates transcription of HNRNPH3 [HTRIdb, PAZAR, DoRothEA confidence D; PMID 17531812]
Transcription factors without a cited paper, each regulates transcription of HNRNPH3: BRCA1, MYC, NFKB1, NRF1, TAF1, TBP, ZBTB33 [ENCODE-proximal]; CEBPA, CTCF, HNF4A, MITF, PRDM14, STAT1, TFAP2C [PAZAR, DoRothEA confidence D]; E2F1, RARA, TFDP1, USF2, ZFX [ReMap, DoRothEA confidence D]; ETS1 [ENCODE-proximal, PAZAR, DoRothEA confidence D]; GATA2 [JASPAR, PAZAR, DoRothEA confidence C]